One subsystem of AGORA2 Acinetobacter junii CIP 64 5, a genome-scale metabolic model of Acinetobacter junii CIP 64 5, version 2.01: 3 reactions and 5 genes.

reaction | equation | compartment | EC | gene rule | PMID
5alpha-cholestan-3-one:NADP+ delta7-oxidoreductase | 5alpha-Cholestan-3-one + NADP+ <-> 4-Cholesten-3-one + H+ + NADPH | cytosol | - | WP_004961958.1 | -
3alpha,7alpha,24-trihydroxy-5beta-cholestanoyl-CoA oxidoreductase (NAD) | 25(S)-trihydroxycoprostanoyl-CoA + NAD+ <-> 3a,7a-Dihydroxy-5b-24-oxocholestanoyl-CoA + H+ + NADH | cytosol | - | F948_RS00645 or F948_RS07975 or F948_RS11425 | -
ergosterol:NADP+ D24(241)-oxidoreductase | Ergosterol + NADP+ <-> Ergosta-5,7,22,24,(28)-tetraen-3beta-ol + H+ + NADPH | cytosol | - | WP_004912314.1 | -

Subsystem: Steroid metabolism